Organism: Promineifilum breve (SeqCode). Proteins placed by automatic annotation (unreviewed entries).

Sub-pathway: glycine from L-serine
Step 1 of 1: glycine hydroxymethyltransferase (EC 2.1.2.1). Genes: glyA (CFX0092_A2229, A0A170PH42)
  (6R)-5,10-methylene-5,6,7,8-tetrahydrofolate + glycine + H2O = (6S)-5,6,7,8-tetrahydrofolate + L-serine [RHEA:15481]

Pathway: glycine biosynthesis (amino-acid biosynthesis) in Promineifilum breve (SeqCode).
